Organism: Pleomorphomonas diazotrophica. Proteins placed by automatic annotation (unreviewed entries).

Sub-pathway: L-serine from 3-phospho-D-glycerate
Step 1 of 3: phosphoglycerate dehydrogenase (EC 1.1.1.95); 2-oxoglutarate reductase (EC 1.1.1.399). Genes: CXZ10_10580 (A0A1I4VR86)
  (2R)-3-phosphoglycerate + NAD(+) = 3-phosphooxypyruvate + NADH + H(+) [RHEA:12641]
  (R)-2-hydroxyglutarate + NAD(+) = 2-oxoglutarate + NADH + H(+) [RHEA:49612]
Step 2 of 3: phosphoserine transaminase (EC 2.6.1.52). Genes: CXZ10_10585 (A0A1I4VRJ4)
  O-phospho-L-serine + 2-oxoglutarate = 3-phosphooxypyruvate + L-glutamate [RHEA:14329]
  4-(phosphooxy)-L-threonine + 2-oxoglutarate = (R)-3-hydroxy-2-oxo-4-phosphooxybutanoate + L-glutamate [RHEA:16573]
Step 3 of 3: phosphoserine phosphatase (EC 3.1.3.3). Genes: serB (CXZ10_01420, A0A1I4VFK9)
  O-phospho-D-serine + H2O = D-serine + phosphate [RHEA:24873]
  O-phospho-L-serine + H2O = L-serine + phosphate [RHEA:21208]

Pathway: L-serine biosynthesis (amino-acid biosynthesis) in Pleomorphomonas diazotrophica.
